# RNA processing > ribonuclease activities > endoribonuclease (RNase Z)

Organism: Citrus clementina
Source: MapMan bin assignment (PLAZA 5.0)

Genes assigned to this bin (3):
- LOC18036116 (tRNase Z TRZ3, mitochondrial)
- LOC18045926 (tRNase Z TRZ1)
- LOC18051410 (tRNase Z TRZ2, chloroplastic)

Identifier: 16.6.1
Parent bin: RNA processing > ribonuclease activities
